Organism: Prochlorococcus marinus str. MIT 9303. Proteins placed by automatic annotation (unreviewed entries).

Sub-pathway: L-tryptophan from chorismate
Step 2 of 5: anthranilate phosphoribosyltransferase (EC 2.4.2.18). Genes: trpD (P9303_15761, A2CA10)
  N-(5-phospho-beta-D-ribosyl)anthranilate + diphosphate = 5-phospho-alpha-D-ribose 1-diphosphate + anthranilate [RHEA:11768]
Step 3 of 5: phosphoribosylanthranilate isomerase (EC 5.3.1.24). Genes: trpF (P9303_07861, A2C7S7)
  N-(5-phospho-beta-D-ribosyl)anthranilate = 1-(2-carboxyphenylamino)-1-deoxy-D-ribulose 5-phosphate [RHEA:21540]
Step 5 of 5: tryptophan synthase (EC 4.2.1.20). Genes: trpA (P9303_18161, A2CAP8), trpB (P9303_27051, A2CD75)
  (1S,2R)-1-C-(indol-3-yl)glycerol 3-phosphate + L-serine = D-glyceraldehyde 3-phosphate + L-tryptophan + H2O [RHEA:10532]

Pathway: L-tryptophan biosynthesis (amino-acid biosynthesis) in Prochlorococcus marinus str. MIT 9303.
